IMP biosynthesis via salvage pathway in Streptococcus peroris ATCC 700780

Class: Purine metabolism. Proteins placed by automatic annotation (unreviewed entries).

Sub-pathway: IMP from hypoxanthine
Step 1 of 1: hypoxanthine phosphoribosyltransferase (EC 2.4.2.8). Genes: hpt (HMPREF9180_1264, E8KCQ9)
  IMP + diphosphate = hypoxanthine + 5-phospho-alpha-D-ribose 1-diphosphate [RHEA:17973]
  GMP + diphosphate = guanine + 5-phospho-alpha-D-ribose 1-diphosphate [RHEA:25424]
